A KEGG organism pathway
Organism: Rhizophagus irregularis (Eukaryotes > Fungi > Fungi incertae sedis > Mucoromycota)
The steps and any description are KEGG's general ones. This genome's genes are matched to them by orthology.

Genes
OCT59_022453: DNA polymerase delta subunit 2 [K02328]
OCT59_008117: DNA polymerase delta subunit 4 [K03505]
OCT59_022747: DNA polymerase delta subunit 4 [K03505]
OCT59_008108: DNA polymerase lambda [K03512; EC 2.7.7.7, 4.2.99.-]
OCT59_016747: uncharacterized protein [K03648; EC 3.2.2.27]
OCT59_006505: flap endonuclease-1 [K04799; EC 3.1.-.-]
OCT59_021479: proliferating cell nuclear antigen [K04802]
OCT59_018542: DNA ligase 1 [K10747; EC 6.5.1.1, 6.5.1.6, 6.5.1.7]
OCT59_028204: replication factor C subunit 1 [K10754]
OCT59_014976: uncharacterized protein [K10755]
OCT59_021735: uncharacterized protein [K10755]
OCT59_010791: uncharacterized protein [K10756]
OCT59_019526: uncharacterized protein [K10756]
OCT59_000599: uncharacterized protein [K20813; EC 3.2.2.29]

This pathway is Base excision repair - Rhizophagus irregularis.
KEGG pathway rie03410
Class: Genetic Information Processing > Replication and repair
